Erythritol degradation in Rhizobium deserti

Class: Carbohydrate metabolism. Proteins placed by automatic annotation (unreviewed entries).

Member: L-erythrulose-1-phosphate isomerase (EC 5.3.1.33). Genes: tpiA (E2F50_17675, A0A4R5UAT6), tpiA (E2F50_00235, A0A4R5ULC1)
  L-erythrulose 1-phosphate = D-erythrulose 4-phosphate [RHEA:49588]
